Clusters of the STRING functional association network
Organism: Paraprevotella xylaniphila YIT 11841
Each line gives the genes, then the name.

EGG51016.1, EGG51017.1, EGG51018.1, EGG51019.1, EGG51020.1 -> Acriflavin resistance protein, and Tetratricopeptide repeat
EGG55982.1, EGG55983.1, EGG55984.1, EGG55985.1, EGG55986.1, EGG55987.1 -> Mixed, incl. Peptidase S26A, signal peptidase I, conserved site, and TPR repeat
EGG51877.1, EGG51878.1, EGG51879.1, EGG51880.1, EGG51881.1, EGG51882.1 -> Mixed, incl. O-Antigen ligase, and Selenocompound metabolism
EGG58166.1, EGG58231.1, EGG57514.1, EGG57515.1, EGG57516.1, EGG57342.1, EGG57364.1, EGG56953.1, EGG56963.1, EGG56966.1, EGG56076.1, EGG56119.1, EGG55468.1, EGG55253.1, EGG55318.1, EGG54850.1, EGG54864.1, EGG54876.1, EGG54368.1, EGG54389.1, EGG54392.1, EGG53670.1, EGG53724.1, EGG52666.1, EGG52701.1, EGG52416.1, EGG52424.1, EGG52425.1, EGG52289.1, EGG52251.1 -> Mixed, incl. FG-GAP repeat, and Biological process involved in symbiotic interaction
EGG58166.1, EGG58231.1, EGG57514.1, EGG57515.1, EGG57342.1, EGG57364.1, EGG56953.1, EGG56963.1, EGG56966.1, EGG56119.1, EGG55468.1, EGG55253.1, EGG55318.1, EGG54850.1, EGG54864.1, EGG54876.1, EGG54368.1, EGG54389.1, EGG54392.1, EGG53670.1, EGG53724.1, EGG52701.1, EGG52416.1, EGG52289.1, EGG52251.1 -> Mixed, incl. FG-GAP repeat, and Biological process involved in symbiotic interaction
EGG51806.1, EGG51807.1, EGG51808.1, EGG51809.1, EGG51794.1 -> Mixed, incl. DoxX, and Domain of unknown function (DUF4934)
EGG58166.1, EGG57515.1, EGG57364.1, EGG56953.1, EGG56963.1, EGG56966.1, EGG56119.1, EGG55468.1, EGG54850.1, EGG54864.1, EGG54876.1, EGG54368.1, EGG54389.1, EGG53724.1, EGG52701.1, EGG52416.1, EGG52289.1, EGG52251.1 -> Mixed, incl. FG-GAP repeat, and Fasciclin domain
EGG52699.1, EGG52518.1, EGG52519.1, EGG52520.1, EGG52523.1, EGG52524.1, xerC-2, EGG52528.1, EGG52531.1, EGG52532.1, EGG52533.1, EGG52534.1, EGG52535.1, EGG52536.1 -> Mostly uncharacterized, incl. DNA integration, and WG containing repeat
EGG52532.1, EGG52533.1, EGG52534.1, EGG52535.1, EGG52536.1 -> Mixed, incl. WG containing repeat, and Peptidase C39 family
EGG52518.1, EGG52519.1, EGG52520.1, EGG52523.1, EGG52524.1, xerC-2 -> Mixed, incl. DNA integration, and Tetratricopeptide repeat
EGG58166.1, EGG56953.1, EGG56966.1, EGG56119.1, EGG54864.1, EGG54876.1, EGG54389.1, EGG53724.1, EGG52701.1, EGG52416.1 -> Mixed, incl. FG-GAP repeat, and Monooxygenase activity
EGG54890.1, EGG54891.1, EGG54892.1, EGG54893.1, EGG54894.1 -> Mixed, incl. Glycosyltransferase WbsX, and Glycosyl transferase family 8
EGG50695.1, EGG50697.1, EGG50698.1, EGG50699.1, EGG50700.1, EGG50701.1, EGG50702.1, EGG50703.1, EGG50704.1, EGG50705.1, EGG50707.1 -> Mixed, incl. Iron coordination entity transport, and Tetratricopeptide-like helical domain superfamily
EGG50695.1, EGG50697.1, EGG50698.1, EGG50699.1, EGG50700.1, EGG50701.1 -> Mixed, incl. Iron coordination entity transport
EGG50702.1, EGG50703.1, EGG50704.1, EGG50705.1, EGG50707.1 -> Mixed, incl. Tetratricopeptide-like helical domain superfamily
EGG57488.1, EGG57489.1, EGG57490.1, EGG57491.1, EGG57492.1, EGG57493.1, cobQ, cobD, EGG57506.1, EGG57507.1, EGG57508.1, EGG57509.1, EGG57510.1, EGG57511.1, EGG57521.1, cobS, cobT, EGG57524.1, EGG55262.1, EGG55263.1, EGG52505.1, EGG52506.1, EGG52507.1 -> Mixed, incl. Cobalamin metabolic process, and Outer membrane protein beta-barrel domain 2
EGG57488.1, EGG57489.1, EGG57490.1, EGG57491.1, EGG57492.1, EGG57493.1, cobQ, cobD, EGG57506.1, EGG57521.1, cobS, cobT, EGG57524.1, EGG55262.1, EGG55263.1, EGG52505.1, EGG52506.1, EGG52507.1 -> Mixed, incl. Cobalamin metabolic process, and ABC transporter, BtuC-like
cobQ, cobD, EGG57506.1, EGG57521.1, cobS, cobT, EGG57524.1, EGG55262.1, EGG55263.1, EGG52505.1, EGG52506.1, EGG52507.1 -> Cobalamin metabolic process, and Phosphoglycerate mutase family
cobQ, cobD, EGG57506.1, EGG57521.1, cobS, cobT, EGG57524.1 -> Cobalamin metabolic process
EGG58166.1, EGG56966.1, EGG54864.1, EGG54876.1, EGG52701.1 -> Monooxygenase activity, and FG-GAP repeat
EGG57488.1, EGG57489.1, EGG57490.1, EGG57491.1, EGG57492.1 -> Mixed, incl. ABC transporter, BtuC-like, and Quinoprotein alcohol dehydrogenase-like superfamily
EGG57507.1, EGG57508.1, EGG57509.1, EGG57510.1, EGG57511.1 -> Outer membrane protein beta-barrel domain 2, and Protein import
EGG58161.1, EGG58162.1, EGG58163.1, EGG57074.1, EGG57075.1, EGG57076.1, EGG57077.1, EGG57079.1, EGG57080.1, EGG57081.1, EGG57082.1, EGG56877.1, EGG56878.1, EGG56880.1, mutS2, EGG55567.1, EGG55568.1, EGG55569.1, EGG54858.1, EGG54877.1, EGG54620.1, EGG53921.1, EGG53924.1, EGG52736.1, EGG52737.1, EGG52738.1, nuoN, EGG52740.1, EGG52741.1, nuoK, EGG52743.1, EGG52744.1, nuoH, nuoD, nuoB, nuoA, EGG52749.1, EGG52750.1, EGG52751.1, EGG52753.1, EGG52754.1, EGG52755.1, EGG52756.1, EGG51085.1 -> Mixed, incl. Oxidative phosphorylation, and PD-(D/E)XK endonuclease-like domain superfamily
EGG58161.1, EGG58162.1, EGG58163.1, EGG57074.1, EGG57075.1, EGG57076.1, EGG57077.1, EGG57079.1, EGG57080.1, EGG57081.1, EGG57082.1, EGG55567.1, EGG55568.1, EGG55569.1, EGG54858.1, EGG54877.1, EGG54620.1, EGG52736.1, EGG52737.1, EGG52738.1, nuoN, EGG52740.1, EGG52741.1, nuoK, EGG52743.1, EGG52744.1, nuoH, nuoD, nuoB, nuoA, EGG52749.1, EGG52750.1, EGG52751.1, EGG52753.1, EGG52754.1, EGG52755.1, EGG52756.1, EGG51085.1 -> Mixed, incl. Oxidoreductase activity, acting on NAD(P)H, and Aerobic electron transport chain
EGG58161.1, EGG58162.1, EGG58163.1, EGG55567.1, EGG55568.1, EGG55569.1, EGG54858.1, EGG54877.1, EGG54620.1, EGG52736.1, EGG52737.1, EGG52738.1, nuoN, EGG52740.1, EGG52741.1, nuoK, EGG52743.1, EGG52744.1, nuoH, nuoD, nuoB, nuoA, EGG52749.1, EGG52750.1, EGG52751.1, EGG52753.1, EGG52754.1, EGG52755.1, EGG52756.1, EGG51085.1 -> Mixed, incl. NADH dehydrogenase activity, and Protein O-linked glycosylation
EGG54858.1, EGG54620.1, EGG52736.1, EGG52737.1, EGG52738.1, nuoN, EGG52740.1, EGG52741.1, nuoK, EGG52743.1, EGG52744.1, nuoH, nuoD, nuoB, nuoA, EGG52749.1, EGG52750.1, EGG52751.1, EGG52753.1, EGG52754.1, EGG52755.1, EGG52756.1, EGG51085.1 -> Mixed, incl. NADH dehydrogenase activity, and Protein O-linked glycosylation
EGG54858.1, nuoN, EGG52740.1, EGG52741.1, nuoK, EGG52743.1, EGG52744.1, nuoH, nuoD, nuoB, nuoA, EGG51085.1 -> NADH dehydrogenase activity, and Peptidase M16, N-terminal
nuoN, EGG52740.1, EGG52741.1, nuoK, EGG52743.1, nuoH, nuoA -> NADH dehydrogenase activity
EGG52750.1, EGG52751.1, EGG52753.1, EGG52754.1, EGG52755.1 -> Mixed, incl. Toxin metabolic process, and Serine-type carboxypeptidase activity
EGG57076.1, EGG57077.1, EGG57079.1, EGG57080.1, EGG57081.1 -> Aerobic electron transport chain, and AAA domain
EGG56877.1, EGG56878.1, EGG56880.1, mutS2, EGG53921.1, EGG53924.1 -> Mixed, incl. Smr domain, and Peptidase M16, N-terminal
EGG56857.1, EGG56859.1, EGG56860.1, EGG56861.1, mntP, EGG56863.1, EGG56864.1, EGG56865.1, EGG56866.1, EGG56330.1, EGG56331.1, nqrF, nqrE, nqrD, nqrC, nqrB, nqrA, EGG54866.1, EGG54867.1, EGG54868.1, EGG54869.1, EGG54870.1, atpA, EGG54872.1, EGG54873.1, EGG54874.1, EGG54875.1, EGG53209.1, EGG53210.1, rnfB, rnfC, rnfD, rnfG, rnfE, rnfA -> Mixed, incl. Translocase, and Proton-transporting two-sector ATPase complex
EGG56330.1, EGG56331.1, nqrF, nqrE, nqrD, nqrC, nqrB, nqrA, EGG54866.1, EGG54867.1, EGG54868.1, EGG54869.1, EGG54870.1, atpA, EGG54872.1, EGG54873.1, EGG54874.1, EGG54875.1, EGG53209.1, EGG53210.1, rnfB, rnfC, rnfD, rnfG, rnfE, rnfA -> Translocase, and Proton-transporting two-sector ATPase complex
EGG56330.1, EGG56331.1, nqrF, nqrE, nqrD, nqrC, nqrB, nqrA, EGG53210.1, rnfB, rnfC, rnfD, rnfG, rnfE, rnfA -> Translocase
nqrF, nqrE, nqrD, nqrC, nqrB, nqrA -> Ubiquinone
rnfB, rnfC, rnfD, rnfG, rnfE -> Electron transport
EGG54867.1, EGG54868.1, EGG54869.1, EGG54870.1, atpA, EGG54872.1, EGG54873.1, EGG54874.1, EGG54875.1, EGG53209.1 -> ATPase-coupled ion transmembrane transporter activity, and F/V-ATP synthase subunit C superfamily
EGG54867.1, EGG54868.1, EGG54870.1, atpA, EGG54873.1 -> Proton-transporting two-sector ATPase complex
EGG57364.1, EGG55468.1, EGG54850.1, EGG52289.1, EGG52251.1 -> Mixed, incl. PLC-like phosphodiesterase, TIM beta/alpha-barrel domain superfamily, and Quinoprotein alcohol dehydrogenase-like superfamily
EGG56860.1, EGG56861.1, mntP, EGG56863.1, EGG56864.1, EGG56865.1, EGG56866.1 -> Mixed, incl. Crp-type HTH domain, and Lipid catabolic process
